L-methionine biosynthesis via de novo pathway in Leptospira andrefontaineae

Class: Amino-acid biosynthesis. Proteins placed by automatic annotation (unreviewed entries).

Sub-pathway: L-homoserine from L-aspartate
Step 1 of 3: aspartate kinase (EC 2.7.2.4). Genes: EHO65_18755 (A0A4V6QKX4)
  L-aspartate + ATP = 4-phospho-L-aspartate + ADP [RHEA:23776]
Step 3 of 3: homoserine dehydrogenase (EC 1.1.1.3). Genes: EHO65_10915 (A0A4R9H481)
  L-homoserine + NADP(+) = L-aspartate 4-semialdehyde + NADPH + H(+) [RHEA:15761]

Sub-pathway: L-methionine from L-homocysteine (MetH route)
Step 1 of 1: methionine synthase (EC 2.1.1.13). Genes: EHO65_08055 (A0A4R9H769)
  (6S)-5-methyl-5,6,7,8-tetrahydrofolate + L-homocysteine = (6S)-5,6,7,8-tetrahydrofolate + L-methionine [RHEA:11172]

Sub-pathway: O-acetyl-L-homoserine from L-homoserine
Step 1 of 1: homoserine O-acetyltransferase (EC 2.3.1.31). Genes: metXA (EHO65_12740, A0A4R9H2G9)
  L-homoserine + acetyl-CoA = O-acetyl-L-homoserine + CoA [RHEA:13701]

Not placed at a step:
Other members. Genes: asd (EHO65_08540, A0A4R9H771)
